EMBL GEMs Bizionia paragorgiae DSM 23842: Tyrosine, Tryptophan, and Phenylalanine Metabolism
Organism: Bizionia paragorgiae DSM 23842
22 reactions and 19 genes.
The model file names no subsystems; reactions are grouped by the subsystem or pathway that their identifiers have in BiGG, VMH, KEGG or MetaCyc, so a group may be only a fragment of its pathway.

reaction | equation | compartment | EC | gene rule | PMID
DDPA: 3-deoxy-D-arabino-heptulosonate 7-phosphate synthetase | D-Erythrose 4-phosphate + H2O + Phosphoenolpyruvate -> 2-Dehydro-3-deoxy-D-arabino-heptonate 7-phosphate + Phosphate | cytosol | 2.5.1.54 | WP_092136321.1 | -
DHQS: 3-dehydroquinate synthase | 2-Dehydro-3-deoxy-D-arabino-heptonate 7-phosphate -> 3-Dehydroquinate + Phosphate | cytosol | 4.2.3.4 | WP_092134150.1 or WP_092136624.1 | -
DHQTi: 3-dehydroquinate dehydratase, irreversible | 3-Dehydroquinate -> 3-Dehydroshikimate + H2O | cytosol | 4.2.1.10 | WP_092133117.1 | -
SHK3Dr: Shikimate dehydrogenase | 3-Dehydroshikimate + H+ + NADPH <-> NADP+ + Shikimate | cytosol | 1.1.1.282 | WP_092131107.1 | -
SHKK: Shikimate kinase | ATP + Shikimate -> ADP + H+ + Shikimate 5-phosphate | cytosol | 2.7.1.71 | WP_092136624.1 | -
PSCVT: 3-phosphoshikimate 1-carboxyvinyltransferase | Phosphoenolpyruvate + Shikimate 5-phosphate <-> 5-O-(1-Carboxyvinyl)-3-phosphoshikimate + Phosphate | cytosol | 2.5.1.19 | WP_092136329.1 | -
CHORS: Chorismate synthase | 5-O-(1-Carboxyvinyl)-3-phosphoshikimate -> Chorismate + Phosphate | cytosol | 4.2.3.5 | WP_092132545.1 | -
ANS: Anthranilate synthase | Chorismate + L-Glutamine -> Anthranilate + L-Glutamate + H+ + Pyruvate | cytosol | 4.1.3.27 | WP_092133546.1 or WP_092133548.1 or (WP_092133547.1 and WP_092133548.1) | -
ANPRT: Anthranilate phosphoribosyltransferase | Anthranilate + 5-Phospho-alpha-D-ribose 1-diphosphate -> Diphosphate + N-(5-Phospho-D-ribosyl)anthranilate | cytosol | 2.4.2.18 | WP_092133546.1 or WP_092133548.1 | -
PRAIi: Phosphoribosylanthranilate isomerase (irreversible) | N-(5-Phospho-D-ribosyl)anthranilate -> 1-(2-Carboxyphenylamino)-1-deoxy-D-ribulose 5-phosphate | cytosol | 5.3.1.24 | WP_092133544.1 | -
IGPS: Indole-3-glycerol-phosphate synthase | 1-(2-Carboxyphenylamino)-1-deoxy-D-ribulose 5-phosphate + H+ -> C'-(3-Indolyl)-glycerol 3-phosphate + CO2 + H2O | cytosol | 4.1.1.48 | WP_092133545.1 | -
TRPS1: Tryptophan synthase (indoleglycerol phosphate) | C'-(3-Indolyl)-glycerol 3-phosphate + L-Serine -> Glyceraldehyde 3-phosphate + H2O + L-Tryptophan | cytosol | 4.2.1.20 | WP_092133542.1 | -
TRPS3: Tryptophan synthase (indoleglycerol phosphate) | C'-(3-Indolyl)-glycerol 3-phosphate -> Glyceraldehyde 3-phosphate + Indole | cytosol | 4.2.1.20 | WP_092133542.1 | -
TRPS2: Tryptophan synthase (indole) | Indole + L-Serine -> H2O + L-Tryptophan | cytosol | 4.2.1.20 | WP_092133543.1 | -
PHETA1: Phenylalanine transaminase | 2-Oxoglutarate + L-Phenylalanine <-> L-Glutamate + Phenylpyruvate | cytosol | 2.6.1.9 | WP_092133954.1 or WP_092135309.1 or WP_092136319.1 | -
TYRTA: Tyrosine transaminase | 2-Oxoglutarate + L-Tyrosine <-> 3-(4-Hydroxyphenyl)pyruvate + L-Glutamate | cytosol | 2.6.1.1, 2.6.1.5, 2.6.1.57 | WP_092133954.1 or WP_092135309.1 or WP_092136319.1 | -
IOR2b: Indolepyruvate ferredoxin oxidoreductase (phenylpyvurate) | CoA + Phenylpyruvate + Ferredoxin (oxidized form 4:2) <-> CO2 + H+ + Phenylacetyl-CoA + Ferredoxin (reduced form 4:2) | cytosol | - | - | -
IORb: Indolepyruvate ferredoxin oxidoreductase | CoA + Indolepyruvate + Ferredoxin (oxidized form 4:2) <-> CO2 + H+ + Ferredoxin (reduced form 4:2) + S-2-(indol-3-yl)acetyl-CoA | cytosol | - | - | -
CHORM: Chorismate mutase | Chorismate -> Prephenate | cytosol | 5.4.99.5 | WP_092136317.1 or WP_092136321.1 | -
PPND: Prephenate dehydrogenase | NAD+ + Prephenate -> 3-(4-Hydroxyphenyl)pyruvate + CO2 + NADH | cytosol | 1.3.1.12 | WP_092136394.1 | -
PPNDH: Prephenate dehydratase | H+ + Prephenate -> CO2 + H2O + Phenylpyruvate | cytosol | 4.2.1.91 | WP_092136317.1 | -
INDPYRD: Indole 3 pyruvate decarboxylase | H+ + Indolepyruvate <-> CO2 + Indole 3 acetaldehyde | cytosol | 4.1.1.74 | - | -

Genes: WP_092133546.1, WP_092133548.1, WP_092133547.1, WP_092136317.1, WP_092136321.1, WP_092132545.1, WP_092134150.1, WP_092136624.1, WP_092133117.1, WP_092133545.1, WP_092133954.1, WP_092135309.1, WP_092136319.1, WP_092136394.1, WP_092133544.1, WP_092136329.1, WP_092131107.1, WP_092133542.1, WP_092133543.1